A KEGG organism pathway
Organism: Alkalihalobacillus sp. LMS39 (Prokaryotes > Bacteria > Bacilli > Alkalihalobacillus)
Genes are placed on KEGG's reference pathway by orthology. The organism may not use every step.

Reactions
  3-Oxo-OPC8-CoA => OPC6-CoA. OPC6-CoA + Acetyl-CoA <=> CoA + 3-Oxo-OPC8-CoA (R07891, EC 2.3.1.16). Catalysed by acetyl-CoA acyltransferase: MM271_21350, MM271_15790.
  3-Oxo-OPC6-CoA => OPC4-CoA. OPC4-CoA + Acetyl-CoA <=> CoA + 3-Oxo-OPC6-CoA (R07895, EC 2.3.1.16). Catalysed by acetyl-CoA acyltransferase: MM271_21350, MM271_15790.
  3-Oxo-OPC4-CoA => (+)-7-Isojasmonic acid CoA. (+)-7-Isojasmonic acid CoA + Acetyl-CoA <=> CoA + 3-Oxo-OPC4-CoA (R07899, EC 2.3.1.16). Catalysed by acetyl-CoA acyltransferase: MM271_21350, MM271_15790.

The pathway described above: alpha-Linolenic acid metabolism - Alkalihalobacillus sp. LMS39
KEGG pathway alkl00592
Class: Metabolism > Lipid metabolism
